ALPK1 signaling pathway

Organism: Xenopus tropicalis
Source: Reactome R-XTR-9645460; GO: cytoplasmic pattern recognition receptor signaling pathway (GO:0002753)

Inferred computationally, by protein orthology, from the curated human pathway; names of forms and residue numbers follow that pathway's proteins.

Part of: Innate Immune System

PMID: 14517279, 22002608, 28514661, 28877472, 28222186, 30455202, 25119034, 30111836, 30684847, 28811347, 28715499, 15492226, 26068852

Steps in order:

(1) ALPK1 binds ADP-heptose
Equation: ADP-heptose + ALPK1 -> ALPK1:ADP heptose
Takes place in: cytosol
Where:
  ADP-heptose = ADP-L-glycero-D-manno-heptose
  ALPK1:ADP heptose = complex of ADP-heptose, ALPK1
PMID: 28877472, 29483275, 28222186, 30455202, 30111836, 28715499, 26068852
Followed by: step 2

(2) ALPK1:ADP-heptose binds TIFA
Equation: TIFA:TIFA + ALPK1:ADP heptose -> ALPK1:ADP-heptose:TIFA dimer
Takes place in: cytosol
Where:
  TIFA:TIFA = complex of 2 TIFA
  ALPK1:ADP-heptose:TIFA dimer = complex of TIFA:TIFA, ALPK1:ADP heptose
PMID: 28877472, 28222186, 29483275, 30455202, 30111836, 26068852
Followed by: step 3

(3) ALPK1 phosphorylates TIFA
Equation: ALPK1:ADP-heptose:TIFA dimer + 2 ATP -> 2 ADP + ALPK1:ADP-heptose:p-T9-TIFA dimer
Takes place in: cytosol
Catalysed by: ALPK1:ADP-heptose:TIFA dimer, protein serine/threonine kinase activity (active unit: ALPK1) (EC 2.7.11.-)
Where:
  ALPK1:ADP-heptose:p-T9-TIFA dimer = complex of ALPK1:ADP heptose, p-T9-TIFA:p-T9-TIFA
  p-T9-TIFA:p-T9-TIFA = complex of 2 phospho-tifa
  phospho-tifa: with O-phospho-L-threonine at 9
PMID: 28514661, 28877472, 28222186, 30455202, 22566686, 30111836, 28811347, 15492226, 26068852
Followed by: step 4

(4) TIFA oligomerization
Equation: 3 ALPK1:ADP-heptose:p-T9-TIFA dimer -> ALPK1:ADP-heptose:p-T9-TIFA oligomer
Takes place in: cytosol
Where:
  ALPK1:ADP-heptose:p-T9-TIFA oligomer = complex of 3 ALPK1:ADP heptose, 3 p-T9-TIFA:p-T9-TIFA
PMID: 28514661, 28877472, 28222186, 26389808, 30455202, 12566447, 12716058, 30111836, 28811347, 15492226, 26068852
Followed by: step 5

(5) ALPK1:ADP-heptose:TIFA oligomer recruits TRAF6
Equation: ALPK1:ADP-heptose:p-T9-TIFA oligomer + TRAF6 -> ALPK1:ADP-heptose:p-T9-TIFA oligomer:TRAF6
Takes place in: cytosol
Where:
  ALPK1:ADP-heptose:p-T9-TIFA oligomer:TRAF6 = complex of ALPK1:ADP-heptose:p-T9-TIFA oligomer, TRAF6
PMID: 20300203, 28222186, 29483275, 30111836, 30378729, 15492226
Followed by: step 6

(6) TRAF6 oligomerizes within the ALPK1:ADP-heptose:TIFA oligomer complex
Equation: ALPK1:ADP-heptose:p-T9-TIFA oligomer:TRAF6 + 2 TRAF6 -> ALPK1:ADP-heptose:p-T9-TIFA oligomer:TRAF6 oligomer
Takes place in: cytosol
Where:
  ALPK1:ADP-heptose:p-T9-TIFA oligomer:TRAF6 oligomer = complex of ALPK1:ADP-heptose:p-T9-TIFA oligomer, 3 TRAF6
PMID: 20300203, 28514661, 28222186, 26389808, 30111836, 15492226
Followed by: step 7

(7) Auto ubiquitination of TRAF6 bound to ALPK1:ADP-heptose:TIFA oligomer
Equation: ALPK1:ADP-heptose:p-T9-TIFA oligomer:TRAF6 oligomer + 9 ubiquitin -> ALPK1:ADP-heptose:p-T9-TIFA oligomer:K63-linked pUb-TRAF6 oligomer
Takes place in: cytosol
Catalysed by: ALPK1:ADP-heptose:p-T9-TIFA oligomer:TRAF6 oligomer, ubiquitin-protein transferase activity (active unit: TRAF6) (EC 6.3.2.19)
Where:
  ubiquitin = any of rps27a(1-76), ubc, uba52
  ALPK1:ADP-heptose:p-T9-TIFA oligomer:K63-linked pUb-TRAF6 oligomer = complex of ALPK1:ADP-heptose:p-T9-TIFA oligomer, 3 K63polyUb-TRAF6
  K63polyUb-TRAF6: with ubiquitinylated lysine at 124
PMID: 17135271
Followed by: step 8

(8) Activated TRAF6 synthesizes unanchored polyubiquitin chains upon ALPK1:ADP-heptose stimulation
Equation: ubiquitin -> K63polyUb
Takes place in: cytosol
Catalysed by: ALPK1:ADP-heptose:p-T9-TIFA oligomer:K63-linked pUb-TRAF6 oligomer, ubiquitin-protein transferase activity (active unit: K63polyUb-TRAF6) (EC 6.3.2.19)
PMID: 19675569
Followed by: step 9

(9) ALPK1:ADP-heptose:p-T9-TIFA oligomer:K63pUb-TRAF6 oligomer recruits MAP3K7 (TAK1)
Equation: 2 K63polyUb + ALPK1:ADP-heptose:p-T9-TIFA oligomer:K63-linked pUb-TRAF6 oligomer + 2 TAK1 complex -> ALPK1:ADP-heptose:p-T9-TIFA:polyUb-TRAF6:TAK1:TAB1:TAB2/TAB3: free polyUb chain
Takes place in: cytosol
Where:
  TAK1 complex = complex of MAP3K7, TAB1, TAB2,TAB3
  TAB2,TAB3 = any of TAB2, TAB3
  ALPK1:ADP-heptose:p-T9-TIFA:polyUb-TRAF6:TAK1:TAB1:TAB2/TAB3: free polyUb chain = complex of 2 K63polyUb, ALPK1:ADP-heptose:p-T9-TIFA oligomer:K63-linked pUb-TRAF6 oligomer, 2 MAP3K7, 2 TAB1, 2 TAB2,TAB3
PMID: 15327770, 19935683, 19675569, 17496917
Followed by: step 10

(10) Auto phosphorylation of TAK1 within the ALPK1:ADP-heptose:p-T9-TIFA:pUb-TRAF6: free K63 pUb:TAB1:TAB2/TAB3 :MAP3K7 complex
Equation: 4 ATP + ALPK1:ADP-heptose:p-T9-TIFA:polyUb-TRAF6:TAK1:TAB1:TAB2/TAB3: free polyUb chain -> 4 ADP + ALPK1:ADP-heptose:p-T9-TIFA:polyUb-TRAF6:p-T184,T187-TAK1:TAB1:TAB2/TAB3: free polyUb chain
Takes place in: cytosol
Catalysed by: ALPK1:ADP-heptose:p-T9-TIFA:polyUb-TRAF6:TAK1:TAB1:TAB2/TAB3: free polyUb chain, MAP kinase kinase kinase kinase activity (active unit: MAP3K7) (EC 2.7.11)
Where:
  ALPK1:ADP-heptose:p-T9-TIFA:polyUb-TRAF6:p-T184,T187-TAK1:TAB1:TAB2/TAB3: free polyUb chain = complex of 2 K63polyUb, ALPK1:ADP-heptose:p-T9-TIFA oligomer:K63-linked pUb-TRAF6 oligomer, 2 TAB1, 2 TAB2,TAB3, 2 p-T184,T187-MAP3K7 (map3k7)
  p-T184,T187-MAP3K7 (map3k7): with O-phospho-L-threonine at 184, O-phospho-L-threonine at 187
PMID: 16260493, 15327770, 16289117, 10702308, 8638164, 11323434, 16186825, 10838074, 14633987

Members (10): alpk1, map3k7, rps27a, tab1, tab2, tab3, tifa, traf6, uba52, ubc